Thiamine biosynthesis in Simplicispira suum SC1-8

Genome GCF_003008595.1 (Betaproteobacteria); 6 of 11 orthologous groups present.

- ThiC, 4-amino-2-methyl-5-hydroxymethylpyrimidine (HMP) synthase ThiC (COG0422; EC 4.1.99.17): C6571_RS04500 (WP_106445633.1, 631 aa)
- ThiD, Hydroxymethylpyrimidine/phosphomethylpyrimidine kinase (COG0351; EC 2.7.1.49;EC 2.7.4.7): C6571_RS17575 (WP_106447838.1, 283 aa)
- ThiS, Sulfur carrier protein ThiS (COG2104): C6571_RS17585 (WP_106447840.1, 65 aa)
- ThiE, Thiamine monophosphate synthase (COG0352; EC 2.5.1.3): C6571_RS17595 (WP_106447842.1, 304 aa)
- ThiG, Thiazole synthase ThiGH, ThiG subunit (COG2022; EC 2.8.1.10): C6571_RS17590 (WP_106447841.1, 273 aa)
- ThiL, Thiamine monophosphate kinase (COG0611; EC 2.7.4.16): C6571_RS05640 (WP_106445828.1, 324 aa)
Not found in this genome: ThiI (COG0301), ThiH (COG1060), ThiM (COG2145), ThiN (COG1564), ThiR (COG1992)
